IMP biosynthesis via de novo pathway in Nitrosopumilus ureiphilus

Class: Purine metabolism. Proteins placed by automatic annotation (unreviewed entries).

Sub-pathway: N(1)-(5-phospho-D-ribosyl)glycinamide from 5-phospho-alpha-D-ribose 1-diphosphate
Step 1 of 2: amidophosphoribosyltransferase (EC 2.4.2.14). Genes: purF (C5F50_05990, A0A7D5R1K6)
  5-phospho-beta-D-ribosylamine + L-glutamate + diphosphate = 5-phospho-alpha-D-ribose 1-diphosphate + L-glutamine + H2O [RHEA:14905]
Step 2 of 2: phosphoribosylamine--glycine ligase (EC 6.3.4.13). Genes: purD (C5F50_08775, A0A7D5R7H6)
  5-phospho-beta-D-ribosylamine + glycine + ATP = N(1)-(5-phospho-beta-D-ribosyl)glycinamide + ADP + phosphate + H(+) [RHEA:17453]

Sub-pathway: N(2)-formyl-N(1)-(5-phospho-D-ribosyl)glycinamide from N(1)-(5-phospho-D-ribosyl)glycinamide (10-formyl THF route)
Step 1 of 1: phosphoribosylglycinamide formyltransferase 1 (EC 2.1.2.2). Genes: C5F50_08750 (A0A7D5M4N9)
  N(1)-(5-phospho-beta-D-ribosyl)glycinamide + (6R)-10-formyltetrahydrofolate = N(2)-formyl-N(1)-(5-phospho-beta-D-ribosyl)glycinamide + (6S)-5,6,7,8-tetrahydrofolate + H(+) [RHEA:15053]

Sub-pathway: 5-amino-1-(5-phospho-D-ribosyl)imidazole from N(2)-formyl-N(1)-(5-phospho-D-ribosyl)glycinamide
Step 1 of 2: phosphoribosylformylglycinamidine synthase (EC 6.3.5.3). Genes: purL (C5F50_05845, A0A7D5M775), purS (C5F50_05830, A0A7D5RAP5)
  N(2)-formyl-N(1)-(5-phospho-beta-D-ribosyl)glycinamide + L-glutamine + ATP + H2O = 2-formamido-N(1)-(5-O-phospho-beta-D-ribosyl)acetamidine + L-glutamate + ADP + phosphate + H(+) [RHEA:17129]
Step 1 of 2: phosphoribosylformylglycinamidine synthase (EC 6.3.5.3); glutaminase (EC 3.5.1.2). Genes: purQ (C5F50_05840, A0A7D5M421)
  N(2)-formyl-N(1)-(5-phospho-beta-D-ribosyl)glycinamide + L-glutamine + ATP + H2O = 2-formamido-N(1)-(5-O-phospho-beta-D-ribosyl)acetamidine + L-glutamate + ADP + phosphate + H(+) [RHEA:17129]
  L-glutamine + H2O = L-glutamate + NH4(+) [RHEA:15889]
Step 2 of 2: phosphoribosylformylglycinamidine cyclo-ligase (EC 6.3.3.1). Genes: purM (C5F50_04435, A0A7D5M3Q5)
  2-formamido-N(1)-(5-O-phospho-beta-D-ribosyl)acetamidine + ATP = 5-amino-1-(5-phospho-beta-D-ribosyl)imidazole + ADP + phosphate + H(+) [RHEA:23032]

Sub-pathway: 5-amino-1-(5-phospho-D-ribosyl)imidazole-4-carboxylate from 5-amino-1-(5-phospho-D-ribosyl)imidazole (N5-CAIR route)
Step 1 of 2: 5-(carboxyamino)imidazole ribonucleotide synthase (EC 6.3.4.18). Genes: purK (C5F50_06330, A0A7D5M5T8)
  5-amino-1-(5-phospho-beta-D-ribosyl)imidazole + hydrogencarbonate + ATP = 5-carboxyamino-1-(5-phospho-D-ribosyl)imidazole + ADP + phosphate + 2 H(+) [RHEA:19317]
Step 2 of 2: 5-(carboxyamino)imidazole ribonucleotide mutase (EC 5.4.99.18). Genes: purE (C5F50_06335, A0A7D5R1M9)
  5-carboxyamino-1-(5-phospho-D-ribosyl)imidazole + H(+) = 5-amino-1-(5-phospho-D-ribosyl)imidazole-4-carboxylate [RHEA:13193]

Sub-pathway: 5-amino-1-(5-phospho-D-ribosyl)imidazole-4-carboxamide from 5-amino-1-(5-phospho-D-ribosyl)imidazole-4-carboxylate
Step 1 of 2: phosphoribosylaminoimidazolesuccinocarboxamide synthase (EC 6.3.2.6). Genes: purC (C5F50_06005, A0A7D5R6P7)
  5-amino-1-(5-phospho-D-ribosyl)imidazole-4-carboxylate + L-aspartate + ATP = (2S)-2-[5-amino-1-(5-phospho-beta-D-ribosyl)imidazole-4-carboxamido]succinate + ADP + phosphate + 2 H(+) [RHEA:22628]
Step 2 of 2: adenylosuccinate lyase (EC 4.3.2.2). Genes: purB (C5F50_10885, A0A7D5M715)
  (2S)-2-[5-amino-1-(5-phospho-beta-D-ribosyl)imidazole-4-carboxamido]succinate = 5-amino-1-(5-phospho-beta-D-ribosyl)imidazole-4-carboxamide + fumarate [RHEA:23920]
  N(6)-(1,2-dicarboxyethyl)-AMP = fumarate + AMP [RHEA:16853]

Sub-pathway: 5-formamido-1-(5-phospho-D-ribosyl)imidazole-4-carboxamide from 5-amino-1-(5-phospho-D-ribosyl)imidazole-4-carboxamide (formate route)
Step 1 of 1: formate--phosphoribosylaminoimidazolecarboxamide ligase (EC 6.3.4.23). Genes: purP (C5F50_06470, A0A7D5R359)
  5-amino-1-(5-phospho-beta-D-ribosyl)imidazole-4-carboxamide + formate + ATP = 5-formamido-1-(5-phospho-D-ribosyl)imidazole-4-carboxamide + ADP + phosphate [RHEA:24836]
